Alpha-ribazole biosynthesis in Streptomyces jeddahensis

Class: Nucleoside biosynthesis. Proteins placed by automatic annotation (unreviewed entries).

Sub-pathway: alpha-ribazole from 5,6-dimethylbenzimidazole
Step 1 of 2: nicotinate-nucleotide--dimethylbenzimidazole phosphoribosyltransferase (EC 2.4.2.21). Genes: cobU (STSP_66320, A0A177HGZ2), cobT (STSP_47230, A0A177HLZ5)
  5,6-dimethylbenzimidazole + nicotinate beta-D-ribonucleotide = alpha-ribazole 5'-phosphate + nicotinate + H(+) [RHEA:11196]
